Folate biosynthesis - Cupriavidus metallidurans
KEGG pathway rme00790
Organism: Cupriavidus metallidurans (Prokaryotes > Bacteria > Betaproteobacteria > Cupriavidus)
The steps and any description are KEGG's general ones. This genome's genes are matched to them by orthology.
Class: Metabolism > Metabolism of cofactors and vitamins

Tetrahydrofolate biosynthesis, GTP => THF (module M00126, complete in this genome):
1) GTP => Formamidopyrimidine nucleoside triphosphate. GTP + H2O <=> Formamidopyrimidine nucleoside triphosphate (R00428, EC 3.5.4.16). Catalysed by GTP cyclohydrolase IA: folE (Rmet_3990); GTP cyclohydrolase IB: Rmet_1099, Rmet_2614.
2) Formamidopyrimidine nucleoside triphosphate => 2,5-Diaminopyrimidine nucleoside triphosphate. Formamidopyrimidine nucleoside triphosphate + H2O <=> 2,5-Diaminopyrimidine nucleoside triphosphate + Formate (R05046, EC 3.5.4.16). Catalysed by GTP cyclohydrolase IA: folE; GTP cyclohydrolase IB: Rmet_1099, Rmet_2614.
3) 2,5-Diaminopyrimidine nucleoside triphosphate <=> 2,5-Diamino-6-(5'-triphosphoryl-3',4'-trihydroxy-2'-oxopentyl)-amino-4-oxopyrimidine (R05048, EC 3.5.4.16). Catalysed by GTP cyclohydrolase IA: folE; GTP cyclohydrolase IB: Rmet_1099, Rmet_2614.
4) 2,5-Diamino-6-(5'-triphosphoryl-3',4'-trihydroxy-2'-oxopentyl)-amino-4-oxopyrimidine => 7,8-Dihydroneopterin 3'-triphosphate. 7,8-Dihydroneopterin 3'-triphosphate + H2O <=> 2,5-Diamino-6-(5'-triphosphoryl-3',4'-trihydroxy-2'-oxopentyl)-amino-4-oxopyrimidine (R04639, EC 3.5.4.16). Catalysed by GTP cyclohydrolase IA: folE; GTP cyclohydrolase IB: Rmet_1099, Rmet_2614.
5) 7,8-Dihydroneopterin 3'-triphosphate => Dihydroneopterin phosphate. 7,8-Dihydroneopterin 3'-triphosphate + H2O <=> Dihydroneopterin phosphate + Diphosphate (R04638, EC 3.6.1.67). Catalysed by dihydroneopterin triphosphate diphosphatase: ntpA (Rmet_0380).
6) Dihydroneopterin phosphate => 7,8-Dihydroneopterin. Reaction R04621. No gene is listed for this step.
Alternative to steps 5-6: 7,8-Dihydroneopterin 3'-triphosphate => 7,8-Dihydroneopterin. 7,8-Dihydroneopterin 3'-triphosphate + 3 H2O <=> 7,8-Dihydroneopterin + 3 Orthophosphate (R04620, EC 3.1.3.1). Catalysed by alkaline phosphatase: phoA1 (Rmet_4084), phoA2 (Rmet_4085); alkaline phosphatase D: phoD (Rmet_2583), Rmet_2613.
7) 7,8-Dihydroneopterin => 6-(Hydroxymethyl)-7,8-dihydropterin. 7,8-Dihydroneopterin <=> Glycolaldehyde + 6-(Hydroxymethyl)-7,8-dihydropterin (R03504, EC 4.1.2.25). Catalysed by 7,8-dihydroneopterin aldolase/epimerase/oxygenase: folB (Rmet_0183).
8) 6-(Hydroxymethyl)-7,8-dihydropterin => 6-Hydroxymethyl-7,8-dihydropterin diphosphate. ATP + 6-(Hydroxymethyl)-7,8-dihydropterin <=> AMP + 6-Hydroxymethyl-7,8-dihydropterin diphosphate (R03503, EC 2.7.6.3). Catalysed by 2-amino-4-hydroxy-6-hydroxymethyldihydropteridine diphosphokinase: folK (Rmet_2915).
9) From the product of step 7: 6-(Hydroxymethyl)-7,8-dihydropterin => Dihydropteroate. 6-(Hydroxymethyl)-7,8-dihydropterin + 4-Aminobenzoate <=> Dihydropteroate + H2O (R03066, EC 2.5.1.15). Catalysed by dihydropteroate synthase: folP (Rmet_2187).
10) From the product of step 8: 6-Hydroxymethyl-7,8-dihydropterin diphosphate => Dihydropteroate. 6-Hydroxymethyl-7,8-dihydropterin diphosphate + 4-Aminobenzoate <=> Diphosphate + Dihydropteroate (R03067, EC 2.5.1.15). Catalysed by dihydropteroate synthase: folP.
11) Dihydropteroate => Dihydrofolate. ATP + Dihydropteroate + L-Glutamate <=> ADP + Orthophosphate + Dihydrofolate (R02237, EC 6.3.2.12, 6.3.2.17). Catalysed by dihydrofolate synthase / folylpolyglutamate synthase: folC (Rmet_2463).
12) Dihydrofolate <=> Tetrahydrofolate. Tetrahydrofolate + NAD+ <=> Dihydrofolate + NADH + H+ (R00936, EC 1.5.1.3). Catalysed by dihydrofolate reductase: folA (Rmet_2569). Alternatively: Tetrahydrofolate + NADP+ <=> Dihydrofolate + NADPH + H+ (R00939, EC 1.5.1.3). Catalysed by dihydrofolate reductase: folA.

PreQ1 biosynthesis, GTP => 7-Aminomethyl-7-deazaguanine (module M00988, complete in this genome):
1) GTP => Formamidopyrimidine nucleoside triphosphate. Reaction R00428 (folE, Rmet_1099, Rmet_2614), as in step 1 of module M00126.
2) Formamidopyrimidine nucleoside triphosphate => 2,5-Diaminopyrimidine nucleoside triphosphate. Reaction R05046 (folE, Rmet_1099, Rmet_2614), as in step 2 of module M00126.
3) 2,5-Diaminopyrimidine nucleoside triphosphate => 2,5-Diamino-6-(5'-triphosphoryl-3',4'-trihydroxy-2'-oxopentyl)-amino-4-oxopyrimidine. Reaction R05048 (folE, Rmet_1099, Rmet_2614), as in step 3 of module M00126.
4) 2,5-Diamino-6-(5'-triphosphoryl-3',4'-trihydroxy-2'-oxopentyl)-amino-4-oxopyrimidine => 7,8-Dihydroneopterin 3'-triphosphate. Reaction R04639 (folE, Rmet_1099, Rmet_2614), as in step 4 of module M00126.
5) 7,8-Dihydroneopterin 3'-triphosphate => 6-Carboxy-5,6,7,8-tetrahydropterin. 7,8-Dihydroneopterin 3'-triphosphate + H2O <=> 6-Carboxy-5,6,7,8-tetrahydropterin + Acetaldehyde + Triphosphate (R09959, EC 4.1.2.50). Catalysed by 6-pyruvoyltetrahydropterin/6-carboxytetrahydropterin synthase: Rmet_1101, ptpS (Rmet_1572).
6) 6-Carboxy-5,6,7,8-tetrahydropterin => 7-Carboxy-7-carbaguanine. 6-Carboxy-5,6,7,8-tetrahydropterin <=> 7-Carboxy-7-carbaguanine + Ammonia (R10002, EC 4.3.99.3). Catalysed by 7-carboxy-7-deazaguanine synthase: Rmet_1571.
7) 7-Carboxy-7-carbaguanine => 7-Cyano-7-carbaguanine. 2 ATP + Ammonia + 7-Carboxy-7-carbaguanine <=> 2 AMP + 2 Diphosphate + 7-Cyano-7-carbaguanine (R09978, EC 6.3.4.20). Catalysed by 7-cyano-7-deazaguanine synthase: queC (Rmet_2672).
8) 7-Cyano-7-carbaguanine => 7-Aminomethyl-7-carbaguanine. 7-Aminomethyl-7-carbaguanine + 2 NADP+ <=> 7-Cyano-7-carbaguanine + 2 NADPH + 2 H+ (R07605, EC 1.7.1.13). Catalysed by 7-cyano-7-deazaguanine reductase: queF (Rmet_0353).

Molybdenum cofactor biosynthesis, GTP => molybdenum cofactor (module M00880, complete in this genome):
1) GTP => (8S)-3',8-Cyclo-7,8-dihydroguanosine 5'-triphosphate. GTP + S-Adenosyl-L-methionine + Reduced acceptor <=> (8S)-3',8-Cyclo-7,8-dihydroguanosine 5'-triphosphate + 5'-Deoxyadenosine + L-Methionine + Acceptor (R09394, EC 4.1.99.22). Catalysed by GTP 3',8-cyclase: moaA (Rmet_2441).
2) (8S)-3',8-Cyclo-7,8-dihydroguanosine 5'-triphosphate => Precursor Z. (8S)-3',8-Cyclo-7,8-dihydroguanosine 5'-triphosphate + H2O <=> Precursor Z + Diphosphate (R11372, EC 4.6.1.17). Catalysed by cyclic pyranopterin monophosphate synthase: moaC (Rmet_0486).
3) Precursor Z => Molybdopterin. Precursor Z + 2 Thiocarboxy-[sulfur-carrier protein] <=> Molybdopterin + 2 Sulfur-carrier protein (R09395, EC 2.8.1.12). Catalysed by molybdopterin synthase catalytic subunit: moaE (Rmet_1962).
4) Molybdopterin => Adenylated molybdopterin. ATP + Molybdopterin <=> Diphosphate + Adenylated molybdopterin (R09726, EC 2.7.7.75). Catalysed by molybdopterin adenylyltransferase: mogA (Rmet_2572).
5) Adenylated molybdopterin => Molybdoenzyme molybdenum cofactor. Adenylated molybdopterin + Molybdate <=> Molybdoenzyme molybdenum cofactor + AMP + H2O (R09735, EC 2.10.1.1). Catalysed by molybdopterin molybdotransferase: moeA (Rmet_1964), moeA (Rmet_2443).

Further reactions:
GTP => 2,5-Diamino-6-(5-phospho-D-ribosylamino)pyrimidin-4(3H)-one. GTP + 4 H2O <=> Formate + 2,5-Diamino-6-(5-phospho-D-ribosylamino)pyrimidin-4(3H)-one + 2 Orthophosphate (R00425, EC 3.5.4.25). Catalysed by GTP cyclohydrolase II: ribA (Rmet_0194); 3,4-dihydroxy 2-butanone 4-phosphate synthase / GTP cyclohydrolase II: ribBA (Rmet_2693).
7,8-Dihydroneopterin 3'-triphosphate => 6-Pyruvoyltetrahydropterin. 7,8-Dihydroneopterin 3'-triphosphate <=> 6-Pyruvoyltetrahydropterin + Triphosphate (R04286, EC 4.2.3.12). Catalysed by 6-pyruvoyltetrahydropterin/6-carboxytetrahydropterin synthase: Rmet_1101, ptpS.
7,8-Dihydroneopterin => 7,8-Dihydroxanthopterin. 7,8-Dihydroneopterin + Oxygen <=> 7,8-Dihydroxanthopterin + Formate + Glycolaldehyde (R11037, EC 1.13.11.81). Catalysed by 7,8-dihydroneopterin aldolase/epimerase/oxygenase: folB.
7,8-Dihydroneopterin <=> 7,8-Dihydromonapterin (R11073, EC 5.1.99.8). Catalysed by 7,8-dihydroneopterin aldolase/epimerase/oxygenase: folB.
Dihydrofolate <=> Folate. Dihydrofolate + NAD+ <=> Folate + NADH + H+ (R02235, EC 1.5.1.3). Catalysed by dihydrofolate reductase: folA.
Folate => Tetrahydrofolate. Tetrahydrofolate + 2 NAD+ <=> Folate + 2 NADH + 2 H+ (R00937, EC 1.5.1.3). Catalysed by dihydrofolate reductase: folA.
Tetrahydrofolate <=> THF-L-glutamate. ATP + Tetrahydrofolate + L-Glutamate <=> ADP + Orthophosphate + THF-L-glutamate (R00942, EC 6.3.2.17). Catalysed by dihydrofolate synthase / folylpolyglutamate synthase: folC.
Folate => Tetrahydrofolate. Tetrahydrofolate + 2 NADP+ <=> Folate + 2 NADPH + 2 H+ (R00940, EC 1.5.1.3). Catalysed by dihydrofolate reductase: folA.
Dihydrofolate <=> Folate. Dihydrofolate + NADP+ <=> Folate + NADPH + H+ (R02236, EC 1.5.1.3). Catalysed by dihydrofolate reductase: folA.
Tetrahydrobiopterin => 4a-Hydroxytetrahydrobiopterin. L-Phenylalanine + Tetrahydrobiopterin + Oxygen <=> L-Tyrosine + 4a-Hydroxytetrahydrobiopterin (R07211, EC 1.14.16.1). Catalysed by phenylalanine-4-hydroxylase: phhA (Rmet_3533).
4a-Hydroxytetrahydrobiopterin => Dihydrobiopterin. 4a-Hydroxytetrahydrobiopterin <=> Dihydrobiopterin + H2O (R04734, EC 4.2.1.96). Catalysed by 4a-hydroxytetrahydrobiopterin dehydratase: phhB (Rmet_3534).
7,8-Dihydrobiopterin => Tetrahydrobiopterin. Tetrahydrobiopterin + NADP+ <=> 7,8-Dihydrobiopterin + NADPH + H+ (R11765, EC 1.5.1.3). Catalysed by dihydrofolate reductase: folA.
Molybdoenzyme molybdenum cofactor => Guanylyl molybdenum cofactor. Molybdoenzyme molybdenum cofactor + GTP <=> Guanylyl molybdenum cofactor + Diphosphate (R11581, EC 2.7.7.77). Catalysed by molybdenum cofactor guanylyltransferase: mobA (Rmet_2442).
Molybdoenzyme molybdenum cofactor => Cytidylyl molybdenum cofactor. Molybdoenzyme molybdenum cofactor + CTP <=> Cytidylyl molybdenum cofactor + Diphosphate (R11582, EC 2.7.7.76). Catalysed by molybdenum cofactor cytidylyltransferase: Rmet_0358.
Chorismate => 4-Amino-4-deoxychorismate. Chorismate + L-Glutamine <=> 4-Amino-4-deoxychorismate + L-Glutamate (R01716, EC 2.6.1.85). Catalysed by para-aminobenzoate synthetase / 4-amino-4-deoxychorismate lyase: pabB (Rmet_2920).
4-Amino-4-deoxychorismate => 4-Aminobenzoate. 4-Amino-4-deoxychorismate <=> 4-Aminobenzoate + Pyruvate (R05553, EC 4.1.3.38). Catalysed by para-aminobenzoate synthetase / 4-amino-4-deoxychorismate lyase: pabB.
THF-polyglutamate <=> THF-polyglutamate. ATP + THF-polyglutamate(n) + L-Glutamate <=> ADP + Orthophosphate + THF-polyglutamate(n+1) (R04241, EC 6.3.2.17). Catalysed by dihydrofolate synthase / folylpolyglutamate synthase: folC.

Compounds on the reference map, across all species:
GTP; Tetrahydrofolate; 5-Phospho-alpha-D-ribose 1-diphosphate; 4-Hydroxybenzoate; Chorismate; Glycolaldehyde; Dihydrobiopterin; Tetrahydrobiopterin; Dihydrofolate; Folate; 4-Aminobenzoate; Sepiapterin; Dihydropteroate; 5,6,7,8-Tetrahydromethanopterin; 6-(Hydroxymethyl)-7,8-dihydropterin; 2,5-Diamino-6-(5-phospho-D-ribosylamino)pyrimidin-4(3H)-one; Pyrimidodiazepine; 7,8-Dihydrobiopterin; THF-polyglutamate; 6-Pyruvoyltetrahydropterin; 6-Lactoyl-5,6,7,8-tetrahydropterin; 6-Hydroxymethyl-7,8-dihydropterin diphosphate; 7,8-Dihydroneopterin; 7,8-Dihydroneopterin 3'-triphosphate; Formamidopyrimidine nucleoside triphosphate; 2,5-Diaminopyrimidine nucleoside triphosphate; Molybdopterin; Dihydroneopterin phosphate; Neopterin; 7,8-Dihydromethanopterin; 2,5-Diamino-6-(5'-triphosphoryl-3',4'-trihydroxy-2'-oxopentyl)-amino-4-oxopyrimidine; Biopterin; THF-L-glutamate; 4-Amino-4-deoxychorismate; 4a-Hydroxytetrahydrobiopterin; 7-Cyano-7-carbaguanine; 7-Aminomethyl-7-carbaguanine; Molybdoenzyme molybdenum cofactor; Precursor Z; Tetrahydrosarcinapterin; Adenylated molybdopterin; Guanylyl molybdenum cofactor; 6-Carboxy-5,6,7,8-tetrahydropterin; 7-Carboxy-7-carbaguanine; L-threo-Tetrahydrobiopterin; 4-(beta-D-Ribofuranosyl)aniline 5'-phosphate; N-[(7,8-Dihydropterin-6-yl)methyl]-4-(beta-D-ribofuranosyl)aniline 5'-phosphate; 7,8-Dihydroneopterin 2'-phosphate; 7,8-Dihydroneopterin 2',3'-cyclic phosphate; 5,6,7,8-Tetrahydromonapterin; 7,8-Dihydromonapterin; 7,8-Dihydroxanthopterin; 7,8-Dihydromonapterin 3'-triphosphate; 4-(beta-D-Ribofuranosyl)phenol 5'-phosphate; (8S)-3',8-Cyclo-7,8-dihydroguanosine 5'-triphosphate; Cytidylyl molybdenum cofactor; Thio-molybdenum cofactor; 6-(1'-Hydroxy-2'-oxopropyl)-tetrahydropterin

Modules complete in this genome:
Tetrahydrofolate biosynthesis, GTP => THF (M00126)
Molybdenum cofactor biosynthesis, GTP => molybdenum cofactor (M00880)
PreQ1 biosynthesis, GTP => 7-Aminomethyl-7-deazaguanine (M00988)

Related pathways:
Purine metabolism; Benzoate degradation; Phenylalanine, tyrosine and tryptophan biosynthesis; One carbon pool by folate; Methane metabolism
